Pathway: Riboflavin metabolism - Pukyongiella litopenaei
KEGG pathway thas00740
Organism: Pukyongiella litopenaei (Prokaryotes > Bacteria > Alphaproteobacteria > Pukyongiella)
Derived from the reference map by orthology, which does not show that the pathway is active here.
Class: Metabolism > Metabolism of cofactors and vitamins

Riboflavin biosynthesis, plants and bacteria, GTP => riboflavin/FMN/FAD (module M00125, partly present)
1. GTP => 2,5-Diamino-6-(5-phospho-D-ribosylamino)pyrimidin-4(3H)-one. GTP + 4 H2O <=> Formate + 2,5-Diamino-6-(5-phospho-D-ribosylamino)pyrimidin-4(3H)-one + 2 Orthophosphate (R00425, EC 3.5.4.25). Catalysed by GTP cyclohydrolase II: ribA (C6Y53_11835); 3,4-dihydroxy 2-butanone 4-phosphate synthase / GTP cyclohydrolase II: ribB (C6Y53_16380).
2. 2,5-Diamino-6-(5-phospho-D-ribosylamino)pyrimidin-4(3H)-one => 5-Amino-6-(5'-phosphoribosylamino)uracil. 2,5-Diamino-6-(5-phospho-D-ribosylamino)pyrimidin-4(3H)-one + H2O <=> 5-Amino-6-(5'-phosphoribosylamino)uracil + Ammonia (R03459, EC 3.5.4.26). Catalysed by diaminohydroxyphosphoribosylaminopyrimidine deaminase / 5-amino-6-(5-phosphoribosylamino)uracil reductase: ribD (C6Y53_18830).
3. 5-Amino-6-(5'-phosphoribosylamino)uracil => 5-Amino-6-(5'-phospho-D-ribitylamino)uracil. 5-Amino-6-(5'-phospho-D-ribitylamino)uracil + NADP+ <=> 5-Amino-6-(5'-phosphoribosylamino)uracil + NADPH + H+ (R03458, EC 1.1.1.193). Catalysed by diaminohydroxyphosphoribosylaminopyrimidine deaminase / 5-amino-6-(5-phosphoribosylamino)uracil reductase: ribD.
4. 5-Amino-6-(5'-phospho-D-ribitylamino)uracil => 5-Amino-6-(1-D-ribitylamino)uracil. Reaction R07280. No gene is listed for this step.
5. New starting compound: D-Ribulose 5-phosphate => L-3,4-Dihydroxybutan-2-one 4-phosphate. D-Ribulose 5-phosphate <=> L-3,4-Dihydroxybutan-2-one 4-phosphate + Formate (R07281, EC 4.1.99.12). Catalysed by 3,4-dihydroxy 2-butanone 4-phosphate synthase / GTP cyclohydrolase II: ribB.
6. 5-Amino-6-(1-D-ribitylamino)uracil + L-3,4-Dihydroxybutan-2-one 4-phosphate => 6,7-Dimethyl-8-(D-ribityl)lumazine. 5-Amino-6-(1-D-ribitylamino)uracil + L-3,4-Dihydroxybutan-2-one 4-phosphate <=> 6,7-Dimethyl-8-(D-ribityl)lumazine + 2 H2O + Orthophosphate (R04457, EC 2.5.1.78). Catalysed by 6,7-dimethyl-8-ribityllumazine synthase: C6Y53_16385.
7. 6,7-Dimethyl-8-(D-ribityl)lumazine => Riboflavin. 2 6,7-Dimethyl-8-(D-ribityl)lumazine <=> Riboflavin + 5-Amino-6-(1-D-ribitylamino)uracil (R00066, EC 2.5.1.9). Catalysed by riboflavin synthase: C6Y53_16375.
8. Riboflavin => FMN. ATP + Riboflavin <=> ADP + FMN (R00549, EC 2.7.1.26). Catalysed by riboflavin kinase / FMN adenylyltransferase: C6Y53_03605, C6Y53_07025.
9. FMN => FAD. ATP + FMN <=> Diphosphate + FAD (R00161, EC 2.7.7.2). Catalysed by riboflavin kinase / FMN adenylyltransferase: C6Y53_03605, C6Y53_07025.

Further reactions
- FMN => Reduced FMN. Reduced FMN + NAD+ <=> FMN + NADH + H+ (R05705, EC 1.5.1.42). Catalysed by sulfoquinovose monooxygenase component: C6Y53_16470.
- Dimethylallyl diphosphate => Dimethylallyl phosphate. Dimethylallyl diphosphate + H2O <=> Dimethylallyl phosphate + Orthophosphate (R12896, EC 3.6.1.-). Catalysed by ADP-ribose diphosphatase: C6Y53_11070.
